Protein translocation > chloroplast > inner envelope TIC translocation system > redox regulon complex > component Tic32
Elaeis guineensis, MapMan bin assignment (PLAZA 5.0)

Identifier: 23.1.3.5.1
Parent bin: Protein translocation > chloroplast > inner envelope TIC translocation system > redox regulon complex

Genes assigned to this bin (1):
- p5.00_sc00134_p0096
